UDP-N-acetyl-alpha-D-glucosamine biosynthesis in Micromonospora jinlongensis

Class: Nucleotide-sugar biosynthesis. Proteins placed by automatic annotation (unreviewed entries).

Sub-pathway: UDP-N-acetyl-alpha-D-glucosamine from N-acetyl-alpha-D-glucosamine 1-phosphate
Step 1 of 1: UDP-N-acetylglucosamine diphosphorylase (EC 2.7.7.23); glucosamine-1-phosphate N-acetyltransferase (EC 2.3.1.157). Genes: glmU (HNR22_004597, A0A7Y9X5S3)
  N-acetyl-alpha-D-glucosamine 1-phosphate + UTP + H(+) = UDP-N-acetyl-alpha-D-glucosamine + diphosphate [RHEA:13509]
  alpha-D-glucosamine 1-phosphate + acetyl-CoA = N-acetyl-alpha-D-glucosamine 1-phosphate + CoA + H(+) [RHEA:13725]
